Organism: Ziziphus jujuba
Source: PlantRegMap
Method: promoter scan with the factor's binding motif, no further support

Genes with the motif in their promoter (164):
LOC107403305, LOC107403444, LOC107403513, LOC107403849, LOC107403995, LOC107404251, LOC107404364, LOC107404547, LOC107404584, LOC107404620, LOC107405034, LOC107405653, LOC107406064, LOC107406460, LOC107406490, LOC107406497, LOC107407625, LOC107408608, LOC107409210, LOC107409524, LOC107409698, LOC107409991, LOC107410057, LOC107410203, LOC107410353,
LOC107410440, LOC107410452, LOC107410626, LOC107410627, LOC107410726, LOC107410734, LOC107411537, LOC107411684, LOC107411744, LOC107411894, LOC107412090, LOC107412128, LOC107412691, LOC107412869, LOC107413315, LOC107413316, LOC107413417, LOC107413599, LOC107413765, LOC107414079, LOC107414213, LOC107414305, LOC107414638, LOC107414649, LOC107415033,
LOC107415481, LOC107415487, LOC107415488, LOC107415643, LOC107415710, LOC107416024, LOC107416184, LOC107416240, LOC107416373, LOC107416412, LOC107416452, LOC107416608, LOC107416846, LOC107417180, LOC107417299, LOC107417371, LOC107417381, LOC107417551, LOC107417655, LOC107417657, LOC107417719, LOC107418319, LOC107418338, LOC107418486, LOC107418632,
LOC107418929, LOC107419087, LOC107419092, LOC107419098, LOC107419602, LOC107419738, LOC107420043, LOC107420111, LOC107420246, LOC107420944, LOC107421063, LOC107421454, LOC107421933, LOC107422372, LOC107422566, LOC107423052, LOC107423583, LOC107423769, LOC107423839, LOC107424122, LOC107424259, LOC107424371, LOC107424381, LOC107424410, LOC107424442,
LOC107424488, LOC107424490, LOC107424541, LOC107424659, LOC107424745, LOC107424752, LOC107424809, LOC107424860, LOC107424951, LOC107424957, LOC107425572, LOC107425687, LOC107425787, LOC107425835, LOC107425985, LOC107426044, LOC107426199, LOC107426584, LOC107426877, LOC107426895, LOC107426995, LOC107427144, LOC107427554, LOC107427753, LOC107427766,
LOC107427767, LOC107427822, LOC107427844, LOC107428140, LOC107428202, LOC107428354, LOC107428400, LOC107428841, LOC107428858, LOC107428863, LOC107429205, LOC107429595, LOC107429878, LOC107430492, LOC107430540, LOC107430812, LOC107430970, LOC107431149, LOC107431219, LOC107431420, LOC107431652, LOC107431906, LOC107431917, LOC107432445, LOC107432647,
LOC107432752, LOC107432767, LOC107433752, LOC107434163, LOC107434315, LOC107434332, LOC107434361, LOC107435151, LOC107435224, LOC107435519, LOC107435894, TRNAA-CGC, TRNAP-UGG, TRNAV-CAC

Regulon: LOC107431689 targets
Product: myb family transcription factor EFM
